L-lysine biosynthesis via DAP pathway in Segniliparus rotundus DSM 44985

Class: Amino-acid biosynthesis. Proteins placed by automatic annotation (unreviewed entries).

Sub-pathway: (S)-tetrahydrodipicolinate from L-aspartate
Step 1 of 4: aspartate kinase (EC 2.7.2.4). Genes: Srot_2618 (D6ZC84)
  L-aspartate + ATP = 4-phospho-L-aspartate + ADP [RHEA:23776]
Step 2 of 4: aspartate-semialdehyde dehydrogenase (EC 1.2.1.11). Genes: asd (Srot_2620, D6ZC86)
  L-aspartate 4-semialdehyde + phosphate + NADP(+) = 4-phospho-L-aspartate + NADPH + H(+) [RHEA:24284]
Step 3 of 4: 4-hydroxy-tetrahydrodipicolinate synthase (EC 4.3.3.7). Genes: dapA (Srot_1989, D6Z916)
  L-aspartate 4-semialdehyde + pyruvate = (2S,4S)-4-hydroxy-2,3,4,5-tetrahydrodipicolinate + H2O + H(+) [RHEA:34171]
Step 4 of 4: 4-hydroxy-tetrahydrodipicolinate reductase (EC 1.17.1.8). Genes: dapB (Srot_1995, D6Z922)
  (S)-2,3,4,5-tetrahydrodipicolinate + NADP(+) + H2O = (2S,4S)-4-hydroxy-2,3,4,5-tetrahydrodipicolinate + NADPH + H(+) [RHEA:35331]
  (S)-2,3,4,5-tetrahydrodipicolinate + NAD(+) + H2O = (2S,4S)-4-hydroxy-2,3,4,5-tetrahydrodipicolinate + NADH + H(+) [RHEA:35323]

Sub-pathway: LL-2,6-diaminopimelate from (S)-tetrahydrodipicolinate (succinylase route)
Step 1 of 3: 2,3,4,5-tetrahydropyridine-2,6-dicarboxylate N-succinyltransferase (EC 2.3.1.117). Genes: dapD (Srot_1586, D6Z7W8)
  (S)-2,3,4,5-tetrahydrodipicolinate + succinyl-CoA + H2O = (S)-2-succinylamino-6-oxoheptanedioate + CoA [RHEA:17325]

Sub-pathway: DL-2,6-diaminopimelate from LL-2,6-diaminopimelate
Step 1 of 1: diaminopimelate epimerase (EC 5.1.1.7). Genes: dapF (Srot_0947, D6ZEP6)
  (2S,6S)-2,6-diaminopimelate = meso-2,6-diaminopimelate [RHEA:15393]

Sub-pathway: L-lysine from DL-2,6-diaminopimelate
Step 1 of 1: diaminopimelate decarboxylase (EC 4.1.1.20). Genes: lysA (Srot_0681, D6ZD99)
  meso-2,6-diaminopimelate + H(+) = L-lysine + CO2 [RHEA:15101]
